EMBL GEMs Caballeronia sordidicola: Transport, Inner Membrane (part 2 of 2)
Organism: Caballeronia sordidicola
192 reactions and 174 genes.
The model file names no subsystems; reactions are grouped by the subsystem or pathway that their identifiers have in BiGG, VMH, KEGG or MetaCyc, so a group may be only a fragment of its pathway.

105. L-lactate reversible transport via proton symport (periplasm) (L_LACt2rpp)
   H+ [periplasm] + L-Lactate [periplasm] <-> H+ [cytosol] + L-Lactate [cytosol]
   Genes: WP_060816945.1

106. D-Malate transport via proton symport (2 H) (periplasm) (MALDt2_2pp)
   2 H+ [periplasm] + D-Malate [periplasm] -> 2 H+ [cytosol] + D-Malate [cytosol]
   Genes: WP_060817349.1

107. Malate transport via proton symport (2 H) (periplasm) (MALt2_2pp)
   2 H+ [periplasm] + L-Malate [periplasm] -> 2 H+ [cytosol] + L-Malate [cytosol]
   Genes: WP_060817349.1

108. Methanol reversible transport via diffusion (periplasm) (MEOHtrpp)
   Methanol [periplasm] <-> Methanol [cytosol]
   Genes: none (spontaneous)

109. Manganese (Mn+2) transport in via proton symport (periplasm) (MNt2pp)
   H+ [periplasm] + Mn2+ [periplasm] -> H+ [cytosol] + Mn2+ [cytosol]
   Genes: WP_060857637.1

110. Methanesulfonate transport via ABC system (periplasm) (MSO3abcpp)
   ATP [cytosol] + H2O [cytosol] + Methanesulfonate [periplasm] -> ADP [cytosol] + H+ [cytosol] + Methanesulfonate [cytosol] + Phosphate [cytosol]
   Genes: (WP_060856660.1 and WP_060856688.1 and WP_060856754.1) or (WP_060856688.1 and WP_060856690.1 and WP_060856754.1) or (WP_060856688.1 and WP_060856754.1 and WP_082850576.1) or (WP_060857567.1 and WP_099050581.1 and WP_099050585.1) or (WP_060857612.1 and WP_060857613.1 and WP_060857614.1)

111. Nickel transport out via antiport (periplasm) (NI2t4pp)
   Nickel [cytosol] + H+ [periplasm] + Potassium [periplasm] -> H+ [cytosol] + Potassium [cytosol] + Nickel [periplasm]
   Genes: WP_060817107.1 and WP_060817483.1 and WP_060856345.1 and WP_060857719.1

112. Nitrate transport via ABC system (periplasm) (NO3abcpp), EC 3.6.3.26
   ATP [cytosol] + H2O [cytosol] + Nitrate [periplasm] -> ADP [cytosol] + H+ [cytosol] + Nitrate [cytosol] + Phosphate [cytosol]
   Genes: WP_060818560.1 and WP_099050581.1

113. Nitrate transport in via proton symport (periplasm) (NO3t2pp)
   H+ [periplasm] + Nitrate [periplasm] -> H+ [cytosol] + Nitrate [cytosol]
   Genes: WP_082850401.1

114. Oxaloacetate transport via proton symport 2 H  periplasm (OAAt2_2pp)
   2 H+ [periplasm] + Oxaloacetate [periplasm] -> 2 H+ [cytosol] + Oxaloacetate [cytosol]
   Genes: WP_060817349.1

115. Ornithine transport via ABC system (periplasm) (ORNabcpp), EC 3.6.3.21
   ATP [cytosol] + H2O [cytosol] + Ornithine [periplasm] -> ADP [cytosol] + H+ [cytosol] + Ornithine [cytosol] + Phosphate [cytosol]
   Genes: (WP_060817068.1 and WP_060817069.1 and WP_060817070.1) or (WP_060817068.1 and WP_060817069.1 and WP_060817070.1 and WP_060818118.1) or (WP_060817070.1 and WP_060818262.1 and WP_060856809.1 and WP_060856810.1)

116. Orotate transport via proton symport (2 H) (periplasm) (OROTt2_2pp)
   2 H+ [periplasm] + Orotate [periplasm] -> 2 H+ [cytosol] + Orotate [cytosol]
   Genes: WP_060817349.1

117. Oxalate:Formate antiporter (periplasm) (OXFOt4pp)
   Formate [cytosol] + Oxalate [periplasm] <-> Oxalate [cytosol] + Formate [periplasm]
   Genes: WP_060859089.1

118. Phosphatidate transport via ABC system (n-C12:0, periplasm) (PA120abcpp)
   ATP [cytosol] + H2O [cytosol] + 1,2-didodecanoyl-sn-glycerol 3-phosphate [cytosol] -> ADP [cytosol] + H+ [cytosol] + Phosphate [cytosol] + 1,2-didodecanoyl-sn-glycerol 3-phosphate [periplasm]
   Genes: WP_060816989.1 or WP_060857378.1

119. Phosphatidate transport via ABC system (n-C14:0, periplasm) (PA140abcpp)
   ATP [cytosol] + H2O [cytosol] + 1,2-ditetradecanoyl-sn-glycerol 3-phosphate [cytosol] -> ADP [cytosol] + H+ [cytosol] + Phosphate [cytosol] + 1,2-ditetradecanoyl-sn-glycerol 3-phosphate [periplasm]
   Genes: WP_060816989.1 or WP_060857378.1

120. Phosphatidate transport via ABC system (n-C14:1, periplasm) (PA141abcpp)
   ATP [cytosol] + H2O [cytosol] + 1,2-ditetradec-7-enoyl-sn-glycerol 3-phosphate [cytosol] -> ADP [cytosol] + H+ [cytosol] + Phosphate [cytosol] + 1,2-ditetradec-7-enoyl-sn-glycerol 3-phosphate [periplasm]
   Genes: WP_060816989.1 or WP_060857378.1

121. Phosphatidate transport via ABC system (n-C16:0, periplasm) (PA160abcpp)
   ATP [cytosol] + H2O [cytosol] + 1,2-dihexadecanoyl-sn-glycerol 3-phosphate [cytosol] -> ADP [cytosol] + H+ [cytosol] + Phosphate [cytosol] + 1,2-dihexadecanoyl-sn-glycerol 3-phosphate [periplasm]
   Genes: WP_060816989.1 or WP_060857378.1

122. Phosphatidate transport via ABC system (n-C16:1, periplasm) (PA161abcpp)
   ATP [cytosol] + H2O [cytosol] + 1,2-dihexadec-9-enoyl-sn-glycerol 3-phosphate [cytosol] -> ADP [cytosol] + H+ [cytosol] + Phosphate [cytosol] + 1,2-dihexadec-9-enoyl-sn-glycerol 3-phosphate [periplasm]
   Genes: WP_060816989.1 or WP_060857378.1

123. Phosphatidate transport via ABC system (n-C18:0, periplasm) (PA180abcpp)
   ATP [cytosol] + H2O [cytosol] + 1,2-dioctadecanoyl-sn-glycerol 3-phosphate [cytosol] -> ADP [cytosol] + H+ [cytosol] + Phosphate [cytosol] + 1,2-dioctadecanoyl-sn-glycerol 3-phosphate [periplasm]
   Genes: WP_060816989.1 or WP_060857378.1

124. Phosphatidate transport via ABC system (n-C18:1, periplasm) (PA181abcpp)
   ATP [cytosol] + H2O [cytosol] + 1,2-dioctadec-11-enoyl-sn-glycerol 3-phosphate [cytosol] -> ADP [cytosol] + H+ [cytosol] + Phosphate [cytosol] + 1,2-dioctadec-11-enoyl-sn-glycerol 3-phosphate [periplasm]
   Genes: WP_060816989.1 or WP_060857378.1

125. Phenylacetic acid transport via sodium symport MSF (PACt3)
   Sodium [periplasm] + Phenylacetic acid [periplasm] <-> Sodium [cytosol] + Phenylacetic acid [cytosol]

126. Phosphatidylethanolamine transport via ABC system (n-C12:0, periplasm) (PE120abcpp)
   ATP [cytosol] + H2O [cytosol] + Phosphatidylethanolamine (didodecanoyl, n-C12:0) [cytosol] -> ADP [cytosol] + H+ [cytosol] + Phosphate [cytosol] + Phosphatidylethanolamine (didodecanoyl, n-C12:0) [periplasm]
   Genes: WP_060816989.1 or WP_060819780.1 or WP_060857378.1

127. Phosphatidylethanolamine transport via ABC system (n-C14:0, periplasm) (PE140abcpp)
   ATP [cytosol] + H2O [cytosol] + Phosphatidylethanolamine (ditetradecanoyl, n-C14:0) [cytosol] -> ADP [cytosol] + H+ [cytosol] + Phosphate [cytosol] + Phosphatidylethanolamine (ditetradecanoyl, n-C14:0) [periplasm]
   Genes: WP_060816989.1 or WP_060857378.1

128. Phosphatidylethanolamine transport via ABC system (n-C14:1, periplasm) (PE141abcpp)
   ATP [cytosol] + H2O [cytosol] + Phosphatidylethanolamine (ditetradec-7-enoyl, n-C14:1) [cytosol] -> ADP [cytosol] + H+ [cytosol] + Phosphate [cytosol] + Phosphatidylethanolamine (ditetradec-7-enoyl, n-C14:1) [periplasm]
   Genes: WP_060816989.1 or WP_060857378.1

129. Phosphatidylethanolamine transport via ABC system (n-C16:0, periplasm) (PE160abcpp)
   ATP [cytosol] + H2O [cytosol] + Phosphatidylethanolamine (dihexadecanoyl, n-C16:0) [cytosol] -> ADP [cytosol] + H+ [cytosol] + Phosphate [cytosol] + Phosphatidylethanolamine (dihexadecanoyl, n-C16:0) [periplasm]
   Genes: WP_060816989.1 or WP_060819780.1 or WP_060857378.1

130. Phosphatidylethanolamine transport via ABC system (n-C16:1, periplasm) (PE161abcpp)
   ATP [cytosol] + H2O [cytosol] + Phosphatidylethanolamine (dihexadec-9enoyl, n-C16:1) [cytosol] -> ADP [cytosol] + H+ [cytosol] + Phosphate [cytosol] + Phosphatidylethanolamine (dihexadec-9enoyl, n-C16:1) [periplasm]
   Genes: WP_060816989.1 or WP_060819780.1 or WP_060857378.1

131. Phosphatidylethanolamine transport via ABC system (n-C18:0, periplasm) (PE180abcpp)
   ATP [cytosol] + H2O [cytosol] + Phosphatidylethanolamine (dioctadecanoyl, n-C18:0) [cytosol] -> ADP [cytosol] + H+ [cytosol] + Phosphate [cytosol] + Phosphatidylethanolamine (dioctadecanoyl, n-C18:0) [periplasm]
   Genes: WP_060816989.1 or WP_060819780.1 or WP_060857378.1

132. Phosphatidylethanolamine transport via ABC system (n-C18:1, periplasm) (PE181abcpp)
   ATP [cytosol] + H2O [cytosol] + Phosphatidylethanolamine (dioctadec-11-enoyl, n-C18:1) [cytosol] -> ADP [cytosol] + H+ [cytosol] + Phosphate [cytosol] + Phosphatidylethanolamine (dioctadec-11-enoyl, n-C18:1) [periplasm]
   Genes: WP_060816989.1 or WP_060819780.1 or WP_060857378.1

133. Phosphatidylglycerol transport via ABC system (n-C12:0, periplasm) (PG120abcpp)
   ATP [cytosol] + H2O [cytosol] + Phosphatidylglycerol (didodecanoyl, n-C12:0) [cytosol] -> ADP [cytosol] + H+ [cytosol] + Phosphate [cytosol] + Phosphatidylglycerol (didodecanoyl, n-C12:0) [periplasm]
   Genes: WP_060816989.1 or WP_060857378.1

134. Phosphatidylglycerol transport via ABC system (n-C14:0, periplasm) (PG140abcpp)
   ATP [cytosol] + H2O [cytosol] + Phosphatidylglycerol (ditetradecanoyl, n-C14:0) [cytosol] -> ADP [cytosol] + H+ [cytosol] + Phosphate [cytosol] + Phosphatidylglycerol (ditetradecanoyl, n-C14:0) [periplasm]
   Genes: WP_060816989.1 or WP_060857378.1

135. Phosphatidylglycerol transport via ABC system (n-C14:1, periplasm) (PG141abcpp)
   ATP [cytosol] + H2O [cytosol] + Phosphatidylglycerol (ditetradec-7-enoyl, n-C14:1) [cytosol] -> ADP [cytosol] + H+ [cytosol] + Phosphate [cytosol] + Phosphatidylglycerol (ditetradec-7-enoyl, n-C14:1) [periplasm]
   Genes: WP_060816989.1 or WP_060857378.1

136. Phosphatidylglycerol transport via ABC system (n-C16:0, periplasm) (PG160abcpp)
   ATP [cytosol] + H2O [cytosol] + Phosphatidylglycerol (dihexadecanoyl, n-C16:0) [cytosol] -> ADP [cytosol] + H+ [cytosol] + Phosphate [cytosol] + Phosphatidylglycerol (dihexadecanoyl, n-C16:0) [periplasm]
   Genes: WP_060816989.1 or WP_060857378.1

137. Phosphatidylglycerol transport via ABC system (n-C16:1, periplasm) (PG161abcpp)
   ATP [cytosol] + H2O [cytosol] + Phosphatidylglycerol (dihexadec-9-enoyl, n-C16:1) [cytosol] -> ADP [cytosol] + H+ [cytosol] + Phosphate [cytosol] + Phosphatidylglycerol (dihexadec-9-enoyl, n-C16:1) [periplasm]
   Genes: WP_060816989.1 or WP_060857378.1

138. Phosphatidylglycerol transport via ABC system (n-C18:0, periplasm) (PG180abcpp)
   ATP [cytosol] + H2O [cytosol] + Phosphatidylglycerol (dioctadecanoyl, n-C18:0) [cytosol] -> ADP [cytosol] + H+ [cytosol] + Phosphate [cytosol] + Phosphatidylglycerol (dioctadecanoyl, n-C18:0) [periplasm]
   Genes: WP_060816989.1 or WP_060857378.1

139. Phosphatidylglycerol transport via ABC system (n-C18:1, periplasm) (PG181abcpp)
   ATP [cytosol] + H2O [cytosol] + Phosphatidylglycerol (dioctadec-11-enoyl, n-C18:1) [cytosol] -> ADP [cytosol] + H+ [cytosol] + Phosphate [cytosol] + Phosphatidylglycerol (dioctadec-11-enoyl, n-C18:1) [periplasm]
   Genes: WP_060816989.1 or WP_060857378.1

140. Phosphatidylglycerophosphate transport via ABC system (n-C12:0, periplasm) (PGP120abcpp)
   ATP [cytosol] + H2O [cytosol] + Phosphatidylglycerophosphate (didodecanoyl, n-C12:0) [cytosol] -> ADP [cytosol] + H+ [cytosol] + Phosphate [cytosol] + Phosphatidylglycerophosphate (didodecanoyl, n-C12:0) [periplasm]
   Genes: WP_060816989.1 or WP_060819780.1 or WP_060857378.1

141. Phosphatidylglycerophosphate transport via ABC system (n-C14:0, periplasm) (PGP140abcpp)
   ATP [cytosol] + H2O [cytosol] + Phosphatidylglycerophosphate (ditetradecanoyl, n-C14:0) [cytosol] -> ADP [cytosol] + H+ [cytosol] + Phosphate [cytosol] + Phosphatidylglycerophosphate (ditetradecanoyl, n-C14:0) [periplasm]
   Genes: WP_060816989.1 or WP_060857378.1

142. Phosphatidylglycerophosphate transport via ABC system (n-C14:1, periplasm) (PGP141abcpp)
   ATP [cytosol] + H2O [cytosol] + Phosphatidylglycerophosphate (ditetradec-7-enoyl, n-C14:1) [cytosol] -> ADP [cytosol] + H+ [cytosol] + Phosphate [cytosol] + Phosphatidylglycerophosphate (ditetradec-7-enoyl, n-C14:1) [periplasm]
   Genes: WP_060816989.1 or WP_060857378.1

143. Phosphatidylglycerophosphate transport via ABC system (n-C16:0, periplasm) (PGP160abcpp)
   ATP [cytosol] + H2O [cytosol] + Phosphatidylglycerophosphate (dihexadecanoyl, n-C16:0) [cytosol] -> ADP [cytosol] + H+ [cytosol] + Phosphate [cytosol] + Phosphatidylglycerophosphate (dihexadecanoyl, n-C16:0) [periplasm]
   Genes: WP_060816989.1 or WP_060819780.1 or WP_060857378.1

144. Phosphatidylglycerophosphate transport via ABC system (n-C16:1, periplasm) (PGP161abcpp)
   ATP [cytosol] + H2O [cytosol] + Phosphatidylglycerophosphate (dihexadec-9-enoyl, n-C16:1) [cytosol] -> ADP [cytosol] + H+ [cytosol] + Phosphate [cytosol] + Phosphatidylglycerophosphate (dihexadec-9-enoyl, n-C16:1) [periplasm]
   Genes: WP_060816989.1 or WP_060819780.1 or WP_060857378.1

145. Phosphatidylglycerophosphate transport via ABC system (n-C18:0, periplasm) (PGP180abcpp)
   ATP [cytosol] + H2O [cytosol] + Phosphatidylglycerophosphate (dioctadecanoyl, n-C18:0) [cytosol] -> ADP [cytosol] + H+ [cytosol] + Phosphate [cytosol] + Phosphatidylglycerophosphate (dioctadecanoyl, n-C18:0) [periplasm]
   Genes: WP_060816989.1 or WP_060819780.1 or WP_060857378.1

146. Phosphatidylglycerophosphate transport via ABC system (n-C18:1, periplasm) (PGP181abcpp)
   ATP [cytosol] + H2O [cytosol] + Phosphatidylglycerophosphate (dioctadec-11-enoyl, n-C18:1) [cytosol] -> ADP [cytosol] + H+ [cytosol] + Phosphate [cytosol] + Phosphatidylglycerophosphate (dioctadec-11-enoyl, n-C18:1) [periplasm]
   Genes: WP_060816989.1 or WP_060819780.1 or WP_060857378.1

147. L-phenylalanine reversible transport via proton symport (periplasm) (PHEt2rpp)
   H+ [periplasm] + L-Phenylalanine [periplasm] <-> H+ [cytosol] + L-Phenylalanine [cytosol]
   Genes: WP_060858464.1 or WP_060858997.1

148. H+/Propionate symporter (periplasm) (PPAt2pp)
   H+ [periplasm] + Propionate (n-C3:0) [periplasm] -> H+ [cytosol] + Propionate (n-C3:0) [cytosol]
   Genes: WP_060819156.1

149. Na+/Propionate symporter (periplasm) (PPAt4pp)
   Sodium [periplasm] + Propionate (n-C3:0) [periplasm] -> Sodium [cytosol] + Propionate (n-C3:0) [cytosol]
   Genes: WP_060819156.1

150. L-proline transport via ABC system (periplasm) (PROabcpp)
   ATP [cytosol] + H2O [cytosol] + L-Proline [periplasm] -> ADP [cytosol] + H+ [cytosol] + Phosphate [cytosol] + L-Proline [cytosol]
   Genes: WP_060817853.1 and WP_060858010.1 and WP_060858011.1

151. L-proline reversible transport via proton symport (periplasm) (PROt2rpp)
   H+ [periplasm] + L-Proline [periplasm] <-> H+ [cytosol] + L-Proline [cytosol]
   Genes: WP_060816935.1 or WP_060858997.1

152. L-Prolinylglycine (Pro-Gly) transport via ABC system (periplasm) (PROGLYabcpp)
   ATP [cytosol] + H2O [cytosol] + L-Prolinylglycine [periplasm] -> ADP [cytosol] + H+ [cytosol] + Phosphate [cytosol] + L-Prolinylglycine [cytosol]
   Genes: (WP_060817647.1 and WP_060817648.1 and WP_060817649.1 and WP_060817650.1 and WP_060817651.1) or (WP_060817647.1 and WP_060817648.1 and WP_060817649.1 and WP_060817651.1 and WP_060856601.1)

153. Putrescine transport via ABC system (periplasm) (PTRCabcpp), EC 3.6.3.31
   ATP [cytosol] + H2O [cytosol] + Putrescine [periplasm] -> ADP [cytosol] + H+ [cytosol] + Phosphate [cytosol] + Putrescine [cytosol]
   Genes: WP_060858715.1 or (WP_060817722.1 and WP_060818200.1 and WP_060818678.1 and WP_060858746.1) or (WP_060817722.1 and WP_060818200.1 and WP_060818678.1 and WP_082850572.1) or (WP_060857174.1 and WP_060857251.1 and WP_060857252.1 and WP_060857253.1) or (WP_060857174.1 and WP_060857252.1 and WP_060857253.1 and WP_060858107.1) or (WP_060858715.1 and WP_060858717.1 and WP_060858736.1 and WP_099050615.1)

154. Pyridoxamine import (PYDAMtpp)
   Pyridoxamine [periplasm] -> Pyridoxamine [cytosol]

155. Pyruvate transport via sodium symport (PYRt4pp)
   Sodium [periplasm] + Pyruvate [periplasm] -> Sodium [cytosol] + Pyruvate [cytosol]
   Genes: WP_060819156.1

156. D-ribose transport via ABC system (periplasm) (RIBabcpp), EC 3.6.3.17
   ATP [cytosol] + H2O [cytosol] + D-Ribose [periplasm] -> ADP [cytosol] + H+ [cytosol] + Phosphate [cytosol] + D-Ribose [cytosol]
   Genes: WP_060856209.1 or (WP_060857327.1 and WP_060857328.1 and WP_060857408.1) or (WP_060857747.1 and WP_060857748.1 and WP_060857749.1)

157. Salmochelin S4 transport via ABC system periplasm (SALCHS4abcpp)
   ATP [cytosol] + H2O [cytosol] + Salmochelin-S4 [cytosol] -> ADP [cytosol] + H+ [cytosol] + Phosphate [cytosol] + Salmochelin-S4 [periplasm]
   Genes: WP_060857694.1

158. Shikimate transport in via proton symport (periplasm) (SKMt2pp)
   H+ [periplasm] + Shikimate [periplasm] -> H+ [cytosol] + Shikimate [cytosol]
   Genes: WP_060857458.1 or WP_060857917.1 or WP_063493274.1

159. Sulfite transport via ABC system (periplasm) (SO3abcpp)
   ATP [cytosol] + H2O [cytosol] + Sulfite [periplasm] -> ADP [cytosol] + H+ [cytosol] + Phosphate [cytosol] + Sulfite [cytosol]
   Genes: WP_060857142.1 and WP_060857143.1 and WP_060857144.1 and WP_060857145.1

160. Sulfoacetate transport via ABC system (periplasm) (SULFACabcpp)
   ATP [cytosol] + H2O [cytosol] + Sulfoacetate [periplasm] -> ADP [cytosol] + H+ [cytosol] + Phosphate [cytosol] + Sulfoacetate [cytosol]
   Genes: (WP_060856660.1 and WP_060856688.1 and WP_060856754.1) or (WP_060856688.1 and WP_060856754.1 and WP_082850576.1) or (WP_060857567.1 and WP_099050581.1 and WP_099050585.1)

161. Taurine transport via ABC system (periplasm) (TAURabcpp), EC 3.6.3.36
   ATP [cytosol] + H2O [cytosol] + Taurine [periplasm] -> ADP [cytosol] + H+ [cytosol] + Phosphate [cytosol] + Taurine [cytosol]
   Genes: (WP_060856688.1 and WP_060856690.1 and WP_060856754.1) or (WP_060857567.1 and WP_099050581.1 and WP_099050585.1) or (WP_060857612.1 and WP_060857613.1 and WP_060857614.1)

162. L-tyrosine reversible transport via proton symport (periplasm) (TYRt2rpp)
   H+ [periplasm] + L-Tyrosine [periplasm] <-> H+ [cytosol] + L-Tyrosine [cytosol]
   Genes: WP_060858464.1 or WP_060858997.1

163. UHBZ1t LPAREN pp RPAREN (UHBZ1t_pp)
   H+ [periplasm] + 4-Hydroxybenzoate [periplasm] <-> 4-Hydroxybenzoate [cytosol] + H+ [cytosol]
   Genes: WP_060816656.1

164. Urea transport via facilitate diffusion (periplasm) (UREAtpp)
   Urea [periplasm] <-> Urea [cytosol]

165. L-valine transport via ABC system (periplasm) (VALabcpp)
   ATP [cytosol] + H2O [cytosol] + L-Valine [periplasm] -> ADP [cytosol] + H+ [cytosol] + Phosphate [cytosol] + L-Valine [cytosol]
   Genes: (WP_056351684.1 and WP_056351686.1 and WP_060817487.1 and WP_060856821.1 and WP_060856908.1) or (WP_056351684.1 and WP_060817487.1 and WP_060819463.1 and WP_060856139.1 and WP_060857596.1) or (WP_056351684.1 and WP_060817487.1 and WP_060819463.1 and WP_060856821.1 and WP_060857596.1) or (WP_056351684.1 and WP_060817487.1 and WP_060819463.1 and WP_060857596.1 and WP_060857821.1) or (WP_056351684.1 and WP_060817487.1 and WP_060819463.1 and WP_060857596.1 and WP_060858301.1) or (WP_056351684.1 and WP_060817618.1 and WP_060818642.1 and WP_060819463.1 and WP_060858301.1) or (WP_056351684.1 and WP_060817618.1 and WP_060819463.1 and WP_060856821.1 and WP_060857596.1) or (WP_056351684.1 and WP_060819463.1 and WP_060856821.1 and WP_060857596.1 and WP_060857597.1) or (WP_056351686.1 and WP_060817600.1 and WP_060818640.1 and WP_060856908.1 and WP_060857594.1) or (WP_056351686.1 and WP_060819465.1 and WP_060856821.1 and WP_060857274.1 and WP_060857594.1)

166. D-xylose transport via ABC system (periplasm) (XYLabcpp)
   ATP [cytosol] + H2O [cytosol] + D-Xylose [periplasm] -> ADP [cytosol] + H+ [cytosol] + Phosphate [cytosol] + D-Xylose [cytosol]
   Genes: WP_060818344.1 and WP_060818345.1 and WP_060818346.1

167. D-xylose transport in via proton symport (periplasm) (XYLt2pp)
   H+ [periplasm] + D-Xylose [periplasm] -> H+ [cytosol] + D-Xylose [cytosol]
   Genes: WP_099050527.1

168. Zinc transport out via antiport (periplasm) (ZN2t4pp)
   Zinc [cytosol] + H+ [periplasm] + Potassium [periplasm] -> H+ [cytosol] + Potassium [cytosol] + Zinc [periplasm]
   Genes: WP_060817107.1 and WP_060817483.1 and WP_060856345.1 and WP_060857719.1

169. L-arabinose transport via ABC system (periplasm) (ARBabcpp), EC 3.6.3.17
   ATP [cytosol] + H2O [cytosol] + L-Arabinose [periplasm] -> ADP [cytosol] + L-Arabinose [cytosol] + H+ [cytosol] + Phosphate [cytosol]
   Genes: WP_060857985.1 and WP_060857986.1 and WP_060857987.1

170. L-arabinose transport via proton antiport (periplasm) (ARBt3ipp)
   L-Arabinose [cytosol] + H+ [periplasm] -> H+ [cytosol] + L-Arabinose [periplasm]
   Genes: WP_060856367.1 or WP_060856961.1

171. L-arginine transport via ABC system (periplasm) (ARGabcpp), EC 3.6.3.21
   ATP [cytosol] + H2O [cytosol] + L-Arginine [periplasm] -> ADP [cytosol] + L-Arginine [cytosol] + H+ [cytosol] + Phosphate [cytosol]
   Genes: (WP_060816826.1 and WP_060818263.1) or (WP_060817068.1 and WP_060817069.1 and WP_060817070.1) or (WP_060817068.1 and WP_060817069.1 and WP_060817070.1 and WP_060818118.1) or (WP_060817070.1 and WP_060818262.1 and WP_060856809.1 and WP_060856810.1)

172. L-arginine transport out via proton antiport (cytoplasm to periplasm) (ARGt3pp)
   L-Arginine [cytosol] + H+ [periplasm] -> H+ [cytosol] + L-Arginine [periplasm]
   Genes: WP_060817302.1

173. L-cysteine uptake via ABC system (periplasm) (CYSabcpp), EC 3.6.3.21
   ATP [cytosol] + H2O [cytosol] + L-Cysteine [periplasm] -> ADP [cytosol] + L-Cysteine [cytosol] + H+ [cytosol] + Phosphate [cytosol]
   Genes: WP_060818263.1 and WP_060856324.1 and WP_060856361.1

174. L-cysteine export via facilitated transport (CYStpp)
   L-Cysteine [cytosol] -> L-Cysteine [periplasm]
   Genes: WP_060818587.1 or WP_060858077.1

175. D-arabinose transport via ABC system (periplasm) (DARBabcpp)
   ATP [cytosol] + H2O [cytosol] + D Arabinose [periplasm] -> ADP [cytosol] + H+ [cytosol] + Phosphate [cytosol] + D Arabinose [cytosol]
   Genes: WP_060857985.1 and WP_060857986.1 and WP_060857987.1

176. D-arabinose transport via proton antiport (periplasm) (DARBt3ipp)
   H+ [periplasm] + D Arabinose [cytosol] -> H+ [cytosol] + D Arabinose [periplasm]
   Genes: WP_060856367.1 or WP_060856961.1 or WP_063493211.1

177. Iron (II) transport via ABC system (GTP) (periplasm) (FE2Gabcpp)
   GTP [cytosol] + H2O [cytosol] + Fe2+ [periplasm] -> Fe2+ [cytosol] + GDP [cytosol] + H+ [cytosol] + Phosphate [cytosol]
   Genes: WP_060856013.1

178. Iron(II) transport out via antiport (periplasm) (FE2t4pp)
   Fe2+ [cytosol] + H+ [periplasm] + Potassium [periplasm] -> H+ [cytosol] + Potassium [cytosol] + Fe2+ [periplasm]
   Genes: WP_060817107.1 and WP_060817483.1 and WP_060856345.1 and WP_060857719.1

179. Indole transport via proton symport, irreversible (periplasm) (INDOLEt2pp)
   H+ [cytosol] + Indole [cytosol] -> H+ [periplasm] + Indole [periplasm]
   Genes: WP_060857072.1 or (WP_060857005.1 and WP_060857072.1) or (WP_060856877.1 and WP_060857005.1 and WP_060857072.1)

180. Indole transport via proton symport, reversible (periplasm) (INDOLEt2rpp)
   H+ [periplasm] + Indole [periplasm] <-> H+ [cytosol] + Indole [cytosol]

181. Lactose transport via proton aniport (periplasm) (LCTSt3ipp)
   Lactose [cytosol] + H+ [periplasm] -> H+ [cytosol] + Lactose [periplasm]
   Genes: WP_060818139.1 or WP_060856367.1 or WP_060856961.1

182. Lactose transport via proton symport (periplasm) (LCTStpp)
   H+ [periplasm] + Lactose [periplasm] <-> H+ [cytosol] + Lactose [cytosol]

183. L-lysine transport via ABC system (periplasm) (LYSabcpp), EC 3.6.3.21
   ATP [cytosol] + H2O [cytosol] + L-Lysine [periplasm] -> ADP [cytosol] + H+ [cytosol] + L-Lysine [cytosol] + Phosphate [cytosol]
   Genes: (WP_060816826.1 and WP_060818263.1) or (WP_060817068.1 and WP_060817069.1 and WP_060817070.1) or (WP_060817068.1 and WP_060817069.1 and WP_060817070.1 and WP_060818118.1) or (WP_060817070.1 and WP_060818262.1 and WP_060856809.1 and WP_060856810.1) or (WP_060856808.1 and WP_060856809.1 and WP_060856810.1 and WP_060856811.1)

184. L-lysine transport out via proton antiport (cytoplasm to periplasm) (LYSt3pp)
   L-Lysine [cytosol] + H+ [periplasm] -> H+ [cytosol] + L-Lysine [periplasm]
   Genes: WP_060817276.1 or WP_060817302.1

185. Melibiose transport in via symport (periplasm) (MELIBt2pp)
   H+ [periplasm] + Melibiose [periplasm] -> H+ [cytosol] + Melibiose [cytosol]

186. Melibiose transport in via antiport (periplasm) (MELIBt3ipp)
   Melibiose [cytosol] + H+ [periplasm] -> H+ [cytosol] + Melibiose [periplasm]
   Genes: WP_060856367.1 or WP_060856961.1

187. Spermidine transport via ABC system (periplasm) (SPMDabcpp), EC 3.6.3.31
   ATP [cytosol] + H2O [cytosol] + Spermidine [periplasm] -> ADP [cytosol] + H+ [cytosol] + Phosphate [cytosol] + Spermidine [cytosol]
   Genes: (WP_060817722.1 and WP_060818200.1 and WP_060818678.1 and WP_060858746.1) or (WP_060817722.1 and WP_060818200.1 and WP_060818678.1 and WP_082850572.1) or (WP_060858715.1 and WP_060858717.1 and WP_060858736.1 and WP_099050615.1)

188. Spermidine transport out via proton antiport (periplasm) (SPMDt3pp)
   Spermidine [cytosol] + H+ [periplasm] -> H+ [cytosol] + Spermidine [periplasm]
   Genes: WP_060857123.1

189. Succinate transport via proton symport (2 H) (periplasm) (SUCCt2_2pp)
   2 H+ [periplasm] + Succinate [periplasm] -> 2 H+ [cytosol] + Succinate [cytosol]
   Genes: WP_060817349.1

190. Succinate transport out via proton antiport (periplasm) (SUCCt3pp)
   Succinate [cytosol] + H+ [periplasm] -> H+ [cytosol] + Succinate [periplasm]

191. L-threonine transport via ABC system (periplasm) (THRabcpp)
   ATP [cytosol] + H2O [cytosol] + L-Threonine [periplasm] -> ADP [cytosol] + H+ [cytosol] + Phosphate [cytosol] + L-Threonine [cytosol]
   Genes: (WP_056351684.1 and WP_056351686.1 and WP_060817487.1 and WP_060856821.1 and WP_060856908.1) or (WP_056351684.1 and WP_060817487.1 and WP_060819463.1 and WP_060856139.1 and WP_060857596.1) or (WP_056351684.1 and WP_060817487.1 and WP_060819463.1 and WP_060856821.1 and WP_060857596.1) or (WP_056351684.1 and WP_060817487.1 and WP_060819463.1 and WP_060857596.1 and WP_060857821.1) or (WP_056351684.1 and WP_060817487.1 and WP_060819463.1 and WP_060857596.1 and WP_060858301.1) or (WP_056351684.1 and WP_060817618.1 and WP_060818642.1 and WP_060819463.1 and WP_060858301.1) or (WP_056351684.1 and WP_060819463.1 and WP_060856821.1 and WP_060857596.1 and WP_060857597.1) or (WP_056351686.1 and WP_060819465.1 and WP_060856821.1 and WP_060857274.1 and WP_060857594.1)

192. L-threonine efflux transport via proton antiport (periplasm) (THRt2pp)
   L-Threonine [cytosol] + H+ [periplasm] -> H+ [cytosol] + L-Threonine [periplasm]
   Genes: WP_060856191.1 or WP_060856375.1